One subsystem of AGORA2 Alistipes timonensis ERR2221390, a genome-scale metabolic model of Alistipes timonensis ERR2221390, version 2.01: 92 reactions and 8 genes.

reaction | equation | compartment | EC | gene rule | PMID
enoyl-[acyl-carrier-protein] reductase (NADH) (n-C10:0) | H+ + NADH + trans-Dec-2-enoyl-[acyl-carrier protein] → Decanoyl-ACP (n-C10:0ACP) + NAD+ | cytosol | 1.3.1.9 | ERR2221390.contigs.RAST.CDS.687 | -
3-oxoacyl-[acyl-carrier-protein] synthase (n-C12:0) | Decanoyl-ACP (n-C10:0ACP) + H+ + Malonyl-[acyl-carrier protein] → 3-Oxododecanoyl-[acyl-carrier protein] + acyl carrier protein + CO2 | cytosol | 2.3.1.41 | ERR2221390.contigs.RAST.CDS.1384 and ERR2221390.contigs.RAST.CDS.101 | -
3-oxoacyl-[acyl-carrier-protein] reductase (n-C12:0) | 3-Oxododecanoyl-[acyl-carrier protein] + H+ + NADPH ⇌ (R)-3-Hydroxydodecanoyl-[acyl-carrier protein] + NADP+ | cytosol | 1.1.1.100 | ERR2221390.contigs.RAST.CDS.3175 or ERR2221390.contigs.RAST.CDS.1562 | -
Fatty-acyl-ACP synthase (n-C14:0ACP), reversed | acyl carrier protein + CO2 + H2O + Myristoyl-ACP (n-C14:0ACP) + 2 NADP+ → Dodecanoyl-ACP (n-C12:0ACP) + 3 H+ + Malonyl-[acyl-carrier protein] + 2 NADPH | cytosol | - | - | -
3-oxoacyl-[acyl-carrier-protein] synthase (n-C14:0) | Dodecanoyl-ACP (n-C12:0ACP) + H+ + Malonyl-[acyl-carrier protein] → 3-Oxotetradecanoyl-[acyl-carrier protein] + acyl carrier protein + CO2 | cytosol | 2.3.1.41 | ERR2221390.contigs.RAST.CDS.101 and ERR2221390.contigs.RAST.CDS.1384 | -
3-oxoacyl-[acyl-carrier-protein] reductase (n-C14:0) | 3-Oxotetradecanoyl-[acyl-carrier protein] + H+ + NADPH ⇌ (R)-3-Hydroxytetradecanoyl-[acyl-carrier protein] + NADP+ | cytosol | 1.1.1.100 | ERR2221390.contigs.RAST.CDS.3175 or ERR2221390.contigs.RAST.CDS.1562 | -
3-oxoacyl-[acyl-carrier-protein] synthase (n-C10:0) | H+ + Malonyl-[acyl-carrier protein] + Octanoyl-ACP (n-C8:0ACP) → 3-Oxodecanoyl-[acyl-carrier protein] + acyl carrier protein + CO2 | cytosol | 2.3.1.41 | ERR2221390.contigs.RAST.CDS.1384 and ERR2221390.contigs.RAST.CDS.101 | -
3-oxoacyl-[acyl-carrier-protein] reductase (n-C10:0) | 3-Oxodecanoyl-[acyl-carrier protein] + H+ + NADPH ⇌ (R)-3-Hydroxydecanoyl-[acyl-carrier protein] + NADP+ | cytosol | 1.1.1.100 | ERR2221390.contigs.RAST.CDS.3175 or ERR2221390.contigs.RAST.CDS.1562 | -
10-methyl-undecanoyl-ACPmalonyl-[acyl-carrier-protein] C-acyltransferase (decarboxylating) | 10-methyl-undecanoyl-ACP + H+ + Malonyl-[acyl-carrier protein] → 12-methyl-3-oxo-tridecanoyl-ACP + acyl carrier protein + CO2 | cytosol | 2.3.1.41 | ERR2221390.contigs.RAST.CDS.101 and ERR2221390.contigs.RAST.CDS.1384 | -
12-methyl-3-oxo-tridecanoyl-ACPNADP+ oxidoreductase | 12-methyl-3-oxo-tridecanoyl-ACP + H+ + NADPH ⇌ 12-methyl-3-hydroxy-tridecanoyl-ACP + NADP+ | cytosol | 1.1.1.100 | ERR2221390.contigs.RAST.CDS.1562 or ERR2221390.contigs.RAST.CDS.3175 | -
10-methyl-dodecanoyl-ACPmalonyl-[acyl-carrier-protein] C-acyltransferase (decarboxylating) | 10-methyl-dodecanoyl-ACP + H+ + Malonyl-[acyl-carrier protein] → 12-methyl-3-oxo-tetra-decanoyl-ACP + acyl carrier protein + CO2 | cytosol | 2.3.1.41 | ERR2221390.contigs.RAST.CDS.1384 and ERR2221390.contigs.RAST.CDS.101 | -
12-methyl-3-oxo-tetra-decanoyl-ACPNADP+ oxidoreductase | 12-methyl-3-oxo-tetra-decanoyl-ACP + H+ + NADPH ⇌ 12-methyl-3-hydroxy-tetra-decanoyl-ACP + NADP+ | cytosol | 1.1.1.100 | ERR2221390.contigs.RAST.CDS.3175 or ERR2221390.contigs.RAST.CDS.1562 | -
11-methyl-dodecanoyl-ACPmalonyl-[acyl-carrier-protein] C-acyltransferase (decarboxylating) | 11-methyl-dodecanoyl-ACP + H+ + Malonyl-[acyl-carrier protein] → 13-methyl-3-oxo-tetra-decanoyl-ACP + acyl carrier protein + CO2 | cytosol | 2.3.1.41 | ERR2221390.contigs.RAST.CDS.101 and ERR2221390.contigs.RAST.CDS.1384 | -
13-methyl-3-oxo-tetra-decanoyl-ACPNADP+ oxidoreductase | 13-methyl-3-oxo-tetra-decanoyl-ACP + H+ + NADPH ⇌ 13-methyl-3-hydroxy-tetra-decanoyl-ACP + NADP+ | cytosol | 1.1.1.100 | ERR2221390.contigs.RAST.CDS.3175 or ERR2221390.contigs.RAST.CDS.1562 | -
12-methyl-tridecanoyl-ACPmalonyl-[acyl-carrier-protein] C-acyltransferase (decarboxylating) | 12-methyl-tridecanoyl-ACP + H+ + Malonyl-[acyl-carrier protein] → 14-methyl-3-oxo-pentadecanoyl-ACP + acyl carrier protein + CO2 | cytosol | 2.3.1.41 | ERR2221390.contigs.RAST.CDS.1384 and ERR2221390.contigs.RAST.CDS.101 | -
14-methyl-3-oxo-pentadecanoyl-ACPNADP+ oxidoreductase | 14-methyl-3-oxo-pentadecanoyl-ACP + H+ + NADPH ⇌ 14-methyl-3-hydroxy-pentadecanoyl-ACP + NADP+ | cytosol | 1.1.1.100 | ERR2221390.contigs.RAST.CDS.1562 or ERR2221390.contigs.RAST.CDS.3175 | -
12-methyl-tetra-decanoyl-ACPmalonyl-[acyl-carrier-protein] C-acyltransferase (decarboxylating) | 12-methyl-tetra-decanoyl-ACP + H+ + Malonyl-[acyl-carrier protein] → 14-methyl-3-oxo-hexa-decanoyl-ACP + acyl carrier protein + CO2 | cytosol | 2.3.1.41 | ERR2221390.contigs.RAST.CDS.101 and ERR2221390.contigs.RAST.CDS.1384 | -
14-methyl-3-oxo-hexa-decanoyl-ACPNADP+ oxidoreductase | 14-methyl-3-oxo-hexa-decanoyl-ACP + H+ + NADPH ⇌ 14-methyl-3-hydroxy-hexa-decanoyl-ACP + NADP+ | cytosol | 1.1.1.100 | ERR2221390.contigs.RAST.CDS.1562 or ERR2221390.contigs.RAST.CDS.3175 | -
13-methyl-tetra-decanoyl-ACPmalonyl-[acyl-carrier-protein] C-acyltransferase (decarboxylating) | 13-methyl-tetra-decanoyl-ACP + H+ + Malonyl-[acyl-carrier protein] → 15-methyl-3-oxo-hexa-decanoyl-ACP + acyl carrier protein + CO2 | cytosol | 2.3.1.41 | ERR2221390.contigs.RAST.CDS.1384 and ERR2221390.contigs.RAST.CDS.101 | -
15-methyl-3-oxo-hexa-decanoyl-ACPNADP+ oxidoreductase | 15-methyl-3-oxo-hexa-decanoyl-ACP + H+ + NADPH ⇌ 15-methyl-3-hydroxy-hexa-decanoyl-ACP + NADP+ | cytosol | 1.1.1.100 | ERR2221390.contigs.RAST.CDS.1562 or ERR2221390.contigs.RAST.CDS.3175 | -
3-oxoacyl-[acyl-carrier-protein] synthase (n-C16:0) | H+ + Malonyl-[acyl-carrier protein] + Myristoyl-ACP (n-C14:0ACP) → 3-Oxohexadecanoyl-[acyl-carrier protein] + acyl carrier protein + CO2 | cytosol | 2.3.1.41 | ERR2221390.contigs.RAST.CDS.101 and ERR2221390.contigs.RAST.CDS.1384 | -
3-oxoacyl-[acyl-carrier-protein] reductase (n-C16:0) | 3-Oxohexadecanoyl-[acyl-carrier protein] + H+ + NADPH ⇌ R-3-hydroxypalmitoyl-[acyl-carrier protein] + NADP+ | cytosol | 1.1.1.100 | ERR2221390.contigs.RAST.CDS.3175 or ERR2221390.contigs.RAST.CDS.1562 | -
3-oxoacyl-[acyl-carrier-protein] synthase (n-C18:0) | H+ + Malonyl-[acyl-carrier protein] + Palmitoyl-ACP (n-C16:0ACP) → 3-Oxooctadecanoyl-[acyl-carrier protein] + acyl carrier protein + CO2 | cytosol | 2.3.1.41 | ERR2221390.contigs.RAST.CDS.101 and ERR2221390.contigs.RAST.CDS.1384 | -
3-oxoacyl-[acyl-carrier-protein] reductase (n-C18:0) | 3-Oxooctadecanoyl-[acyl-carrier protein] + H+ + NADPH ⇌ (R)-3-Hydroxyoctadecanoyl-[acyl-carrier protein] + NADP+ | cytosol | 1.1.1.100 | ERR2221390.contigs.RAST.CDS.1562 or ERR2221390.contigs.RAST.CDS.3175 | -
2-methylpropionyl-ACPmalonyl-[acyl-carrier-protein] C-acyltransferase (decarboxylating) | 2-methylpropionyl-ACP,isobutyryl-ACP + H+ + Malonyl-[acyl-carrier protein] → 4-methyl-3-oxo-pentanoyl-ACP + acyl carrier protein + CO2 | cytosol | 2.3.1.41 | ERR2221390.contigs.RAST.CDS.1384 and ERR2221390.contigs.RAST.CDS.101 | -
4-methyl-3-oxo-pentanoyl-ACPNADP+ oxidoreductase | 4-methyl-3-oxo-pentanoyl-ACP + H+ + NADPH ⇌ 4-methyl-3-hydroxy-pentanoyl-ACP + NADP+ | cytosol | 1.1.1.100 | ERR2221390.contigs.RAST.CDS.3175 or ERR2221390.contigs.RAST.CDS.1562 | -
3-methylbutanoyl-ACPmalonyl-[acyl-carrier-protein] C-acyltransferase (decarboxylating) | 3-methylbutanoyl-ACP,isovaleryl-ACP + H+ + Malonyl-[acyl-carrier protein] → 5-methyl-3-oxo-hexanoyl-ACP + acyl carrier protein + CO2 | cytosol | 2.3.1.41 | ERR2221390.contigs.RAST.CDS.1384 and ERR2221390.contigs.RAST.CDS.101 | -
5-methyl-3-oxo-hexanoyl-ACPNADP+ oxidoreductase | 5-methyl-3-oxo-hexanoyl-ACP + H+ + NADPH ⇌ 5-methyl-3-hydroxy-hexanoyl-ACP + NADP+ | cytosol | 1.1.1.100 | ERR2221390.contigs.RAST.CDS.3175 or ERR2221390.contigs.RAST.CDS.1562 | -
4-methyl-3-oxo-hexanoyl-ACPmalonyl-[acyl-carrier-protein] C-acyltransferase (decarboxylating) | 2-methylbutanoyl-ACP,2-methylbutyryl-ACP + H+ + Malonyl-[acyl-carrier protein] → 4-methyl-3-oxo-hexanoyl-ACP + acyl carrier protein + CO2 | cytosol | 2.3.1.41 | ERR2221390.contigs.RAST.CDS.101 and ERR2221390.contigs.RAST.CDS.1384 | -
4-methyl-3-oxo-hexanoyl-ACPNADP+ oxidoreductase | 4-methyl-3-oxo-hexanoyl-ACP + H+ + NADPH ⇌ 4-methyl-3-hydroxy-hexanoyl-ACP + NADP+ | cytosol | 1.1.1.100 | ERR2221390.contigs.RAST.CDS.3175 or ERR2221390.contigs.RAST.CDS.1562 | -
4-methyl-pentanoyl-ACPmalonyl-[acyl-carrier-protein] C-acyltransferase (decarboxylating) | 4-methyl-pentanoyl-ACP + H+ + Malonyl-[acyl-carrier protein] → 6-methyl-3-oxo-heptanoyl-ACP + acyl carrier protein + CO2 | cytosol | 2.3.1.41 | ERR2221390.contigs.RAST.CDS.1384 and ERR2221390.contigs.RAST.CDS.101 | -
6-methyl-3-oxo-heptanoyl-ACPNADP+ oxidoreductase | 6-methyl-3-oxo-heptanoyl-ACP + H+ + NADPH ⇌ 6-methyl-3-hydroxy-heptanoyl-ACP + NADP+ | cytosol | 1.1.1.100 | ERR2221390.contigs.RAST.CDS.1562 or ERR2221390.contigs.RAST.CDS.3175 | -
4-methyl-hexanoyl-ACPmalonyl-[acyl-carrier-protein] C-acyltransferase (decarboxylating) | 4-methyl-hexanoyl-ACP + H+ + Malonyl-[acyl-carrier protein] → 6-methyl-3-oxo-octanoyl-ACP + acyl carrier protein + CO2 | cytosol | 2.3.1.41 | ERR2221390.contigs.RAST.CDS.101 and ERR2221390.contigs.RAST.CDS.1384 | -
6-methyl-3-oxo-octanoyl-ACPNADP+ oxidoreductase | 6-methyl-3-oxo-octanoyl-ACP + H+ + NADPH ⇌ 6-methyl-3-hydroxy-octanoyl-ACP + NADP+ | cytosol | 1.1.1.100 | ERR2221390.contigs.RAST.CDS.1562 or ERR2221390.contigs.RAST.CDS.3175 | -
5-methyl-hexanoyl-ACPmalonyl-[acyl-carrier-protein] C-acyltransferase (decarboxylating) | 5-methyl-hexanoyl-ACP + H+ + Malonyl-[acyl-carrier protein] → 7-methyl-3-oxo-octanoyl-ACP + acyl carrier protein + CO2 | cytosol | 2.3.1.41 | ERR2221390.contigs.RAST.CDS.101 and ERR2221390.contigs.RAST.CDS.1384 | -
7-methyl-3-oxo-octanoyl-ACPNADP+ oxidoreductase | 7-methyl-3-oxo-octanoyl-ACP + H+ + NADPH ⇌ 7-methyl-3-hydroxy-octanoyl-ACP + NADP+ | cytosol | 1.1.1.100 | ERR2221390.contigs.RAST.CDS.3175 or ERR2221390.contigs.RAST.CDS.1562 | -
3-oxoacyl-[acyl-carrier-protein] synthase (n-C6:0) | Butyryl-ACP (n-C4:0ACP) + H+ + Malonyl-[acyl-carrier protein] → 3-Oxohexanoyl-[acyl-carrier protein] + acyl carrier protein + CO2 | cytosol | 2.3.1.41 | ERR2221390.contigs.RAST.CDS.101 and ERR2221390.contigs.RAST.CDS.1384 | -
3-oxoacyl-[acyl-carrier-protein] reductase (n-C6:0) | 3-Oxohexanoyl-[acyl-carrier protein] + H+ + NADPH ⇌ (R)-3-Hydroxyhexanoyl-[acyl-carrier protein] + NADP+ | cytosol | 1.1.1.100 | ERR2221390.contigs.RAST.CDS.1562 or ERR2221390.contigs.RAST.CDS.3175 | -
6-methyl-heptanoyl-ACPmalonyl-[acyl-carrier-protein] C-acyltransferase (decarboxylating) | 6-methyl-heptanoyl-ACP + H+ + Malonyl-[acyl-carrier protein] → 8-methyl-3-oxo-nonanoyl-ACP + acyl carrier protein + CO2 | cytosol | 2.3.1.41 | ERR2221390.contigs.RAST.CDS.101 and ERR2221390.contigs.RAST.CDS.1384 | -
8-methyl-3-oxo-nonanoyl-ACPNADP+ oxidoreductase | 8-methyl-3-oxo-nonanoyl-ACP + H+ + NADPH ⇌ 8-methyl-3-hydroxy-nonanoyl-ACP + NADP+ | cytosol | 1.1.1.100 | ERR2221390.contigs.RAST.CDS.1562 or ERR2221390.contigs.RAST.CDS.3175 | -
6-methyl-octanoyl-ACPmalonyl-[acyl-carrier-protein] C-acyltransferase (decarboxylating) | 6-methyl-octanoyl-ACP + H+ + Malonyl-[acyl-carrier protein] → 8-methyl-3-oxo-decanoyl-ACP + acyl carrier protein + CO2 | cytosol | 2.3.1.41 | ERR2221390.contigs.RAST.CDS.1384 and ERR2221390.contigs.RAST.CDS.101 | -
8-methyl-3-oxo-decanoyl-ACPNADP+ oxidoreductase | 8-methyl-3-oxo-decanoyl-ACP + H+ + NADPH ⇌ 8-methyl-3-hydroxy-decanoyl-ACP + NADP+ | cytosol | 1.1.1.100 | ERR2221390.contigs.RAST.CDS.3175 or ERR2221390.contigs.RAST.CDS.1562 | -
7-methyl-octanoyl-ACPmalonyl-[acyl-carrier-protein] C-acyltransferase (decarboxylating) | 7-methyl-octanoyl-ACP + H+ + Malonyl-[acyl-carrier protein] → 9-methyl-3-oxo-decanoyl-ACP + acyl carrier protein + CO2 | cytosol | 2.3.1.41 | ERR2221390.contigs.RAST.CDS.101 and ERR2221390.contigs.RAST.CDS.1384 | -
9-methyl-3-oxo-decanoyl-ACPNADP+ oxidoreductase | 9-methyl-3-oxo-decanoyl-ACP + H+ + NADPH ⇌ 9-methyl-3-hydroxy-decanoyl-ACP + NADP+ | cytosol | 1.1.1.100 | ERR2221390.contigs.RAST.CDS.1562 or ERR2221390.contigs.RAST.CDS.3175 | -
3-oxoacyl-[acyl-carrier-protein] synthase (n-C8:0) | H+ + Hexanoyl-ACP (n-C6:0ACP) + Malonyl-[acyl-carrier protein] → 3-Oxooctanoyl-[acyl-carrier protein] + acyl carrier protein + CO2 | cytosol | 2.3.1.41 | ERR2221390.contigs.RAST.CDS.101 and ERR2221390.contigs.RAST.CDS.1384 | -
3-oxoacyl-[acyl-carrier-protein] reductase (n-C8:0) | 3-Oxooctanoyl-[acyl-carrier protein] + H+ + NADPH ⇌ (R)-3-Hydroxyoctanoyl-[acyl-carrier protein] + NADP+ | cytosol | 1.1.1.100 | ERR2221390.contigs.RAST.CDS.3175 or ERR2221390.contigs.RAST.CDS.1562 | -
8-methyl-decanoyl-ACPmalonyl-[acyl-carrier-protein] C-acyltransferase (decarboxylating) | 8-methyl-decanoyl-ACP + H+ + Malonyl-[acyl-carrier protein] → 10-methyl-3-oxo-dodecanoyl-ACP + acyl carrier protein + CO2 | cytosol | 2.3.1.41 | ERR2221390.contigs.RAST.CDS.1384 and ERR2221390.contigs.RAST.CDS.101 | -
10-methyl-3-oxo-dodecanoyl-ACPNADP+ oxidoreductase | 10-methyl-3-oxo-dodecanoyl-ACP + H+ + NADPH ⇌ 10-methyl-3-hydroxy-dodecanoyl-ACP + NADP+ | cytosol | 1.1.1.100 | ERR2221390.contigs.RAST.CDS.1562 or ERR2221390.contigs.RAST.CDS.3175 | -
8-methyl-nonanoyl-ACPmalonyl-[acyl-carrier-protein] C-acyltransferase (decarboxylating) | 8-methyl-nonanoyl-ACP + H+ + Malonyl-[acyl-carrier protein] → 10-methyl-3-oxo-undecanoyl-ACP + acyl carrier protein + CO2 | cytosol | 2.3.1.41 | ERR2221390.contigs.RAST.CDS.1384 and ERR2221390.contigs.RAST.CDS.101 | -
10-methyl-3-oxo-undecanoyl-ACPNADP+ oxidoreductase | 10-methyl-3-oxo-undecanoyl-ACP + H+ + NADPH ⇌ 10-methyl-3-hydroxy-undecanoyl-ACP + NADP+ | cytosol | 1.1.1.100 | ERR2221390.contigs.RAST.CDS.1562 or ERR2221390.contigs.RAST.CDS.3175 | -
9-methyl-decanoyl-ACPmalonyl-[acyl-carrier-protein] C-acyltransferase (decarboxylating) | 9-methyl-decanoyl-ACP + H+ + Malonyl-[acyl-carrier protein] → 11-methyl-3-oxo-dodecanoyl-ACP + acyl carrier protein + CO2 | cytosol | 2.3.1.41 | ERR2221390.contigs.RAST.CDS.101 and ERR2221390.contigs.RAST.CDS.1384 | -
11-methyl-3-oxo-dodecanoyl-ACPNADP+ oxidoreductase | 11-methyl-3-oxo-dodecanoyl-ACP + H+ + NADPH ⇌ 11-methyl-3-hydroxy-dodecanoyl-ACP + NADP+ | cytosol | 1.1.1.100 | ERR2221390.contigs.RAST.CDS.1562 or ERR2221390.contigs.RAST.CDS.3175 | -
beta-ketoacyl-ACP synthase | Acetyl-ACP + H+ + Malonyl-[acyl-carrier protein] → acyl carrier protein + Acetoacetyl-ACP + CO2 | cytosol | 2.3.1.41 | ERR2221390.contigs.RAST.CDS.1384 and ERR2221390.contigs.RAST.CDS.101 | -
3-oxoacyl-[acyl-carrier-protein] reductase (n-C4:0) | Acetoacetyl-ACP + H+ + NADPH ⇌ (3R)-3-Hydroxyacyl-[acyl-carrier protein] + NADP+ | cytosol | 1.1.1.100 | ERR2221390.contigs.RAST.CDS.1562 or ERR2221390.contigs.RAST.CDS.3175 | -
10-methyl-trans-undec-2-enoyl-ACPNAD+ oxidoreductase (A-specific) | 10-methyl-trans-undec-2-enoyl-ACP + H+ + NADH → 10-methyl-undecanoyl-ACP + NAD+ | cytosol | 1.3.1.9 | ERR2221390.contigs.RAST.CDS.687 | -
10-methyl-trans-dodec-2-enoyl-ACPNAD+ oxidoreductase (A-specific) | 10-methyl-trans-dodec-2-enoyl-ACP + H+ + NADH → 10-methyl-dodecanoyl-ACP + NAD+ | cytosol | 1.3.1.9 | ERR2221390.contigs.RAST.CDS.687 | -
11-methyl-trans-dodec-2-enoyl-ACPNAD+ oxidoreductase (A-specific) | 11-methyl-trans-dodec-2-enoyl-ACP + H+ + NADH → 11-methyl-dodecanoyl-ACP + NAD+ | cytosol | 1.3.1.9 | ERR2221390.contigs.RAST.CDS.687 | -
enoyl-[acyl-carrier-protein] reductase (NADH) (n-C12:0) | H+ + NADH + trans-Dodec-2-enoyl-[acyl-carrier protein] → Dodecanoyl-ACP (n-C12:0ACP) + NAD+ | cytosol | 1.3.1.9 | ERR2221390.contigs.RAST.CDS.687 | -
12-methyl-trans-tridec-2-enoyl-ACPNAD+ oxidoreductase (A-specific) | 12-methyl-trans-tridec-2-enoyl-ACP + H+ + NADH → 12-methyl-tridecanoyl-ACP + NAD+ | cytosol | 1.3.1.9 | ERR2221390.contigs.RAST.CDS.687 | -
12-methyl-trans-tetra-dec-2-enoyl-ACPNAD+ oxidoreductase (A-specific) | 12-methyl-trans-tetra-dec-2-enoyl-ACP + H+ + NADH → 12-methyl-tetra-decanoyl-ACP + NAD+ | cytosol | 1.3.1.9 | ERR2221390.contigs.RAST.CDS.687 | -
13-methyl-trans-tetra-dec-2-enoyl-ACPNAD+ oxidoreductase (A-specific) | 13-methyl-trans-tetra-dec-2-enoyl-ACP + H+ + NADH → 13-methyl-tetra-decanoyl-ACP + NAD+ | cytosol | 1.3.1.9 | ERR2221390.contigs.RAST.CDS.687 | -
enoyl-[acyl-carrier-protein] reductase (NADH) (n-C14:0) | H+ + NADH + trans-Tetradec-2-enoyl-[acyl-carrier protein] → Myristoyl-ACP (n-C14:0ACP) + NAD+ | cytosol | 1.3.1.9 | ERR2221390.contigs.RAST.CDS.687 | -
14-methyl-trans-pentadec-2-enoyl-ACPNAD+ oxidoreductase (A-specific) | 14-methyl-trans-pentadec-2-enoyl-ACP + H+ + NADH → 14-methyl-pentadecanoyl-ACP + NAD+ | cytosol | 1.3.1.9 | ERR2221390.contigs.RAST.CDS.687 | -
14-methyl-trans-hexa-dec-2-enoyl-ACPNAD+ oxidoreductase (A-specific) | 14-methyl-trans-hexa-dec-2-enoyl-ACP + H+ + NADH → 14-methyl-hexa-decanoyl-ACP + NAD+ | cytosol | 1.3.1.9 | ERR2221390.contigs.RAST.CDS.687 | -
15-methyl-trans-hexa-dec-2-enoyl-ACPNAD+ oxidoreductase (A-specific) | 15-methyl-trans-hexa-dec-2-enoyl-ACP + H+ + NADH → 15-methyl-hexa-decanoyl-ACP + NAD+ | cytosol | 1.3.1.9 | ERR2221390.contigs.RAST.CDS.687 | -
enoyl-[acyl-carrier-protein] reductase (NADH) (n-C16:0) | H+ + NADH + trans-Hexadec-2-enoyl-[acyl-carrier protein] → NAD+ + Palmitoyl-ACP (n-C16:0ACP) | cytosol | 1.3.1.9 | ERR2221390.contigs.RAST.CDS.687 | -
enoyl-[acyl-carrier-protein] reductase (NADH) (n-C18:0) | H+ + NADH + trans-octadec-2-enoyl-[acyl-carrier protein] → NAD+ + Octadecanoyl-ACP (n-C18:0ACP) | cytosol | 1.3.1.9 | ERR2221390.contigs.RAST.CDS.687 | -
enoyl-[acyl-carrier-protein] reductase (NADH) (n-C4:0) | But-2-enoyl-[acyl-carrier protein] + H+ + NADH → Butyryl-ACP (n-C4:0ACP) + NAD+ | cytosol | 1.3.1.9 | ERR2221390.contigs.RAST.CDS.687 | -
4-methyl-trans-pent-2-enoyl-ACPNAD+ oxidoreductase (A-specific) | 4-methyl-trans-pent-2-enoyl-ACP + H+ + NADH → 4-methyl-pentanoyl-ACP + NAD+ | cytosol | 1.3.1.9 | ERR2221390.contigs.RAST.CDS.687 | -
4-methyl-trans-hex-2-enoyl-ACPNAD+ oxidoreductase (A-specific) | 4-methyl-trans-hex-2-enoyl-ACP + H+ + NADH → 4-methyl-hexanoyl-ACP + NAD+ | cytosol | 1.3.1.9 | ERR2221390.contigs.RAST.CDS.687 | -
5-methyl-trans-hex-2-enoyl-ACPNAD+ oxidoreductase (A-specific) | 5-methyl-trans-hex-2-enoyl-ACP + H+ + NADH → 5-methyl-hexanoyl-ACP + NAD+ | cytosol | 1.3.1.9 | ERR2221390.contigs.RAST.CDS.687 | -
enoyl-[acyl-carrier-protein] reductase (NADH) (n-C6:0) | H+ + NADH + trans-Hex-2-enoyl-[acyl-carrier protein] → Hexanoyl-ACP (n-C6:0ACP) + NAD+ | cytosol | 1.3.1.9 | ERR2221390.contigs.RAST.CDS.687 | -
6-methyl-trans-hept-2-enoyl-ACPNAD+ oxidoreductase (A-specific) | 6-methyl-trans-hept-2-enoyl-ACP + H+ + NADH → 6-methyl-heptanoyl-ACP + NAD+ | cytosol | 1.3.1.9 | ERR2221390.contigs.RAST.CDS.687 | -
6-methyl-trans-oct-2-enoyl-ACPNAD+ oxidoreductase (A-specific) | 6-methyl-trans-oct-2-enoyl-ACP + H+ + NADH → 6-methyl-octanoyl-ACP + NAD+ | cytosol | 1.3.1.9 | ERR2221390.contigs.RAST.CDS.687 | -
7-methyl-trans-oct-2-enoyl-ACPNAD+ oxidoreductase (A-specific) | 7-methyl-trans-oct-2-enoyl-ACP + H+ + NADH → 7-methyl-octanoyl-ACP + NAD+ | cytosol | 1.3.1.9 | ERR2221390.contigs.RAST.CDS.687 | -
enoyl-[acyl-carrier-protein] reductase (NADH) (n-C8:0) | H+ + NADH + trans-Oct-2-enoyl-[acyl-carrier protein] → NAD+ + Octanoyl-ACP (n-C8:0ACP) | cytosol | 1.3.1.9 | ERR2221390.contigs.RAST.CDS.687 | -
8-methyl-trans-dec-2-enoyl-ACPNAD+ oxidoreductase (A-specific) | 8-methyl-trans-dec-2-enoyl-ACP + H+ + NADH → 8-methyl-decanoyl-ACP + NAD+ | cytosol | 1.3.1.9 | ERR2221390.contigs.RAST.CDS.687 | -
8-methyl-trans-non-2-enoyl-ACPNAD+ oxidoreductase (A-specific) | 8-methyl-trans-non-2-enoyl-ACP + H+ + NADH → 8-methyl-nonanoyl-ACP + NAD+ | cytosol | 1.3.1.9 | ERR2221390.contigs.RAST.CDS.687 | -
9-methyl-trans-dec-2-enoyl-ACPNAD+ oxidoreductase (A-specific) | 9-methyl-trans-dec-2-enoyl-ACP + H+ + NADH → 9-methyl-decanoyl-ACP + NAD+ | cytosol | 1.3.1.9 | ERR2221390.contigs.RAST.CDS.687 | -
Fatty-Acid- Coenzyme A Ligase (Tetradecanoate) | ATP + CoA + tetradecanoate (n-C14:0) → AMP + Diphosphate + Tetradecanoyl-CoA (n-C14:0CoA) | cytosol | 6.2.1.3 | ERR2221390.contigs.RAST.CDS.3298 or ERR2221390.contigs.RAST.CDS.3115 or ERR2221390.contigs.RAST.CDS.1072 | -
C160 Fatty Acid Activation | ATP + CoA + Hexadecanoate (n-C16:0) → AMP + Palmitoyl-CoA (n-C16:0CoA) + Diphosphate | cytosol | 6.2.1.3 | ERR2221390.contigs.RAST.CDS.3298 or ERR2221390.contigs.RAST.CDS.3115 or ERR2221390.contigs.RAST.CDS.1072 | -
Fatty-Acid- Coenzyme A Ligase (Hexadecenoate) | ATP + CoA + Hexadecenoate (n-C16:1) ⇌ AMP + Hexadecenoyl-CoA (n-C16:1CoA) + Diphosphate | cytosol | - | ERR2221390.contigs.RAST.CDS.1072 or ERR2221390.contigs.RAST.CDS.3115 or ERR2221390.contigs.RAST.CDS.3298 | -
C180 Fatty Acid Activation | ATP + CoA + octadecanoate (n-C18:0) → AMP + Diphosphate + Stearoyl-CoA (n-C18:0CoA) | cytosol | 6.2.1.3 | ERR2221390.contigs.RAST.CDS.1072 or ERR2221390.contigs.RAST.CDS.3115 or ERR2221390.contigs.RAST.CDS.3298 | -
C181 Fatty Acid Activation | ATP + CoA + octadecenoate (n-C18:1) → AMP + Octadecenoyl-CoA (n-C18:1CoA) + Diphosphate | cytosol | 6.2.1.3 | ERR2221390.contigs.RAST.CDS.3115 or ERR2221390.contigs.RAST.CDS.1072 or ERR2221390.contigs.RAST.CDS.3298 | -
fatty-acid--CoA ligase (ANTEISO15) | ATP + CoA + Fatty acid (Anteiso-C15:0) ⇌ fa4coa,Anteiso-C15:0 CoA Anteisopentadecanoyl-CoA + AMP + Diphosphate | cytosol | 6.2.1.3 | ERR2221390.contigs.RAST.CDS.3115 or ERR2221390.contigs.RAST.CDS.1072 or ERR2221390.contigs.RAST.CDS.3298 | -
fatty-acid--CoA ligase (ISO14) | ATP + CoA + Fatty acid (Iso-C14:0) ⇌ AMP + fa1coa,Iso-C14:0 CoA Isotetradecanoyl-CoA + Diphosphate | cytosol | 6.2.1.3 | ERR2221390.contigs.RAST.CDS.3298 or ERR2221390.contigs.RAST.CDS.1072 or ERR2221390.contigs.RAST.CDS.3115 | -
fatty-acid--CoA ligase (ISO15) | ATP + CoA + Fatty acid (Iso-C15:0) ⇌ AMP + fa3coa,Iso-C15:0 CoA Isopentadecanoyl-CoA + Diphosphate | cytosol | 6.2.1.3 | ERR2221390.contigs.RAST.CDS.1072 or ERR2221390.contigs.RAST.CDS.3115 or ERR2221390.contigs.RAST.CDS.3298 | -
fatty-acid--CoA ligase (ISO16) | ATP + CoA + Fatty acid (iso-C16:0) ⇌ AMP + fa6coa,Iso-C16:0 CoA Isohexadecanoyl-CoA + Diphosphate | cytosol | 6.2.1.3 | ERR2221390.contigs.RAST.CDS.3298 or ERR2221390.contigs.RAST.CDS.1072 or ERR2221390.contigs.RAST.CDS.3115 | -
b-ketoacyl synthetase (Iso-C17:0) | 17 H+ + Isovaleryl-CoA + 6 Malonyl-CoA + 12 NADPH → 6 CO2 + 7 CoA + Fatty acid (Iso-C17:0) + 5 H2O + 12 NADP+ | cytosol | 2.3.1.41 | - | -
fatty-acid--CoA ligase (ISO17) | ATP + CoA + Fatty acid (Iso-C17:0) ⇌ AMP + fa11coa, Iso-C17:0 CoA Isoheptadecanoyl-CoA + Diphosphate | cytosol | 6.2.1.3 | ERR2221390.contigs.RAST.CDS.3298 or ERR2221390.contigs.RAST.CDS.1072 or ERR2221390.contigs.RAST.CDS.3115 | -
b-ketoacyl synthetase (Anteiso-C17:0) | 2-methylbutanoyl-CoA(4-) + 17 H+ + 6 Malonyl-CoA + 12 NADPH → 6 CO2 + 7 CoA + Fatty acid (Anteiso-C17:0) + 5 H2O + 12 NADP+ | cytosol | 2.3.1.41 | - | -
fatty-acid--CoA ligase (ANTEISO17) | ATP + CoA + Fatty acid (Anteiso-C17:0) ⇌ fa12coa,Anteiso-C17:0 CoA Anteisoheptadecanoyl-CoA + AMP + Diphosphate | cytosol | 6.2.1.3 | ERR2221390.contigs.RAST.CDS.3298 or ERR2221390.contigs.RAST.CDS.1072 or ERR2221390.contigs.RAST.CDS.3115 | -

Subsystem: Fatty acid synthesis